Organism: Pectinatus cerevisiiphilus. Proteins placed by automatic annotation (unreviewed entries).

Sub-pathway: (S)-malate from fumarate
Step 1 of 1: fumarate hydratase (EC 4.2.1.2). Genes: fumC (EDC37_11016, A0A4R3K6J7)
  (S)-malate = fumarate + H2O [RHEA:12460]

Sub-pathway: succinate from succinyl-CoA (ligase route)
Step 1 of 1: succinate--CoA ligase (ADP-forming) (EC 6.2.1.5); succinate--CoA ligase (GDP-forming) (EC 6.2.1.4). Genes: sucD (EDC37_10154, A0A4R3KFP3), sucC (EDC37_10153, A0A4V2USL5)
  succinate + ATP + CoA = succinyl-CoA + ADP + phosphate [RHEA:17661]
  GTP + succinate + CoA = succinyl-CoA + GDP + phosphate [RHEA:22120]

Not placed at a step:
Other members. Genes: EDC37_102134 (A0A4R3KFK4)

Pathway: tricarboxylic acid cycle (carbohydrate metabolism) in Pectinatus cerevisiiphilus.
